MapMan bin: Secondary metabolism > phenolics > flavonoid biosynthesis > flavonols > flavonol synthase
Species: Carpinus fangiana
Database: MapMan bin assignment (PLAZA 5.0)
Identifier: 9.2.2.6.1
Parent bin: Secondary metabolism > phenolics > flavonoid biosynthesis > flavonols

Genes assigned to this bin (2):
- Cfa002230
- Cfa015982
